Heme O biosynthesis in Echinicola soli

Class: Porphyrin-containing compound metabolism. Proteins placed by automatic annotation (unreviewed entries).

Sub-pathway: heme O from protoheme
Step 1 of 1: heme o synthase (EC 2.5.1.141). Genes: cyoE (FKX85_10025, A0A514CHP9)
  heme b + (2E,6E)-farnesyl diphosphate + H2O = Fe(II)-heme o + diphosphate [RHEA:28070]
